Coenzyme metabolism > NAD/NADP biosynthesis > Preiss-Handler salvage pathway > nicotinate phosphoribosyltransferase (NAPRT)
Brassica rapa, MapMan bin assignment (PLAZA 5.0)

Identifier: 7.9.2.2
Parent bin: Coenzyme metabolism > NAD/NADP biosynthesis > Preiss-Handler salvage pathway

Genes assigned to this bin (2):
- BraA03t15555Z
- BraA09t41085Z
